Organism: Pseudomonas asplenii. Proteins placed by automatic annotation (unreviewed entries).

Member: aconitate hydratase (EC 4.2.1.3); 2-methylisocitrate dehydratase (EC 4.2.1.99). Genes: PF66_04597 (A0A0M9GED3), SAMN05216598_3444 (A0A1H1WJ39)
  citrate = D-threo-isocitrate [RHEA:10336]
  (2S,3R)-3-hydroxybutane-1,2,3-tricarboxylate = 2-methyl-cis-aconitate + H2O [RHEA:17941]
Member: methylisocitrate lyase (EC 4.1.3.30). Genes: prpB (PF66_02906, A0A0M9GH28), prpB (SAMN05216598_5750, A0A1H2ADP2)
  (2S,3R)-3-hydroxybutane-1,2,3-tricarboxylate = pyruvate + succinate [RHEA:16809]

Pathway: propanoate degradation (organic acid metabolism) in Pseudomonas asplenii.
